Propanoate degradation in Spongiactinospora gelatinilytica

Class: Organic acid metabolism. Proteins placed by automatic annotation (unreviewed entries).

Member: aconitate hydratase (EC 4.2.1.3). Genes: acnA (C1I98_15560, A0A2W2GSG9)
  citrate = D-threo-isocitrate [RHEA:10336]
Member: 3-isopropylmalate dehydratase (EC 4.2.1.33). Genes: leuC (C1I98_05615, A0A2W2GXS4)
  (2R,3S)-3-isopropylmalate = (2S)-2-isopropylmalate [RHEA:32287]
